One subsystem of EMBL GEMs Shewanella mangrovi YQH10, a genome-scale metabolic model of Shewanella mangrovi YQH10: 14 reactions and 22 genes.
The model file names no subsystems; reactions are grouped by the subsystem or pathway that their identifiers have in BiGG, VMH, KEGG or MetaCyc, so a group may be only a fragment of its pathway.

1. Fumarate reductase, EC 1.3.99.1
   2-Demethylmenaquinol 8 + Fumarate => 2-Demethylmenaquinone 8 + Succinate  (cytosol)
   Genes: WP_037442671.1 and WP_037442673.1 and WP_037442675.1 and WP_037442677.1

2. Succinyl-CoA synthetase (ADP-forming), EC 6.2.1.5
   ATP + CoA + Succinate <=> ADP + Phosphate + Succinyl-CoA  (cytosol)
   Genes: WP_037440239.1 and WP_037440241.1

3. Fumarase, EC 4.2.1.2
   Fumarate + H2O <=> L-Malate  (cytosol)
   Genes: WP_037439686.1 or WP_037443289.1

4. Malate dehydrogenase, EC 1.1.1.37
   L-Malate + NAD+ <=> H+ + NADH + Oxaloacetate  (cytosol)
   Genes: WP_037439200.1 or WP_037442318.1 or WP_037443011.1

5. Citrate synthase, EC 2.3.3.3
   Acetyl-CoA + H2O + Oxaloacetate => Citrate + CoA + H+  (cytosol)
   Genes: WP_037440257.1

6. Aconitase, EC 4.2.1.3
   Citrate <=> Isocitrate  (cytosol)
   Genes: WP_037445452.1

7. Aconitase (half-reaction B, Isocitrate hydro-lyase), EC 4.2.1.3
   Cis-Aconitate + H2O <=> Isocitrate  (cytosol)
   Genes: WP_037445452.1

8. Isocitrate dehydrogenase (NADP), EC 1.1.1.42
   Isocitrate + NADP+ <=> 2-Oxoglutarate + CO2 + NADPH  (cytosol)
   Genes: WP_037439969.1

9. 2-Oxogluterate dehydrogenase, EC 2.3.1.61
   2-Oxoglutarate + CoA + NAD+ => CO2 + NADH + Succinyl-CoA  (cytosol)
   Genes: WP_037440243.1 and WP_037440246.1 and WP_037445447.1

10. Aconitase (half-reaction A, Citrate hydro-lyase), EC 4.2.1.3
   Citrate <=> Cis-Aconitate + H2O  (cytosol)
   Genes: WP_037445452.1

11. Malate dehydrogenase (ubiquinone 8 as acceptor)
   L-Malate + Ubiquinone-8 => Oxaloacetate + Ubiquinol-8  (cytosol)
   Genes: WP_037439010.1

12. Malate dehydrogenase (menaquinone 8 as acceptor)
   L-Malate + Menaquinone 8 => Menaquinol 8 + Oxaloacetate  (cytosol)
   Genes: WP_037439010.1

13. Fumarate reductase
   Fumarate + Menaquinol 8 => Menaquinone 8 + Succinate  (cytosol)
   Genes: WP_037442671.1 and WP_037442673.1 and WP_037442675.1 and WP_037442677.1

14. Succinate dehydrogenase, EC 1.3.5.1
   FADH2 + Fumarate => FAD + Succinate  (cytosol)
   Genes: WP_037440248.1 and WP_037440250.1 and WP_037440252.1 and WP_037440255.1

Genes: WP_037445452.1, WP_037440243.1, WP_037440246.1, WP_037445447.1, WP_037440257.1, WP_037442671.1, WP_037442673.1, WP_037442675.1, WP_037442677.1, WP_037439686.1, WP_037443289.1, WP_037439969.1, WP_037439200.1, WP_037442318.1, WP_037443011.1, WP_037439010.1, WP_037440248.1, WP_037440250.1, WP_037440252.1, WP_037440255.1, WP_037440239.1, WP_037440241.1

Subsystem: Citric Acid Cycle